# Oxidative phosphorylation - Companilactobacillus futsaii
KEGG pathway lft00190
Organism: Companilactobacillus futsaii (Prokaryotes > Bacteria > Bacilli > Companilactobacillus)
Projected from a reference pathway through KEGG orthologs, so not all of it need apply to this organism.
Class: Metabolism > Energy metabolism

Genes:
  FG051_12575: NAD(P)/FAD-dependent oxidoreductase [K03885; EC 1.6.5.9]
  FG051_01930: hypothetical protein [K02300]
  FG051_12520: cytochrome ubiquinol oxidase subunit I [K00425; EC 7.1.1.7]
  cydB (FG051_12525): cytochrome d ubiquinol oxidase subunit II [K00426; EC 7.1.1.7]
  FG051_07720: F0F1 ATP synthase subunit alpha [K02111; EC 7.1.2.2, 7.2.2.1]
  atpD (FG051_07710): F0F1 ATP synthase subunit beta [K02112; EC 7.1.2.2, 7.2.2.1]
  FG051_07715: F0F1 ATP synthase subunit gamma [K02115]
  FG051_07725: F0F1 ATP synthase subunit delta [K02113]
  FG051_07705: F0F1 ATP synthase subunit epsilon [K02114]
  atpB (FG051_07740): F0F1 ATP synthase subunit [K02108]
  atpF (FG051_07730): F0F1 ATP synthase subunit [K02109]
  atpE (FG051_07735): F0F1 ATP synthase subunit [K02110]

Modules complete in this genome:
  F-type ATPase, prokaryotes and chloroplasts (M00157)
